CDP-diacylglycerol biosynthesis in Cimex lectularius

Class: Phospholipid metabolism. Proteins placed by automatic annotation (unreviewed entries).

Sub-pathway: CDP-diacylglycerol from sn-glycerol 3-phosphate
Step 3 of 3: phosphatidate cytidylyltransferase (EC 2.7.7.41). Genes: 106664427 (A0A8I6RP01), LOC106667497 (A0A8I6RW72)
  a 1,2-diacyl-sn-glycero-3-phosphate + CTP + H(+) = a CDP-1,2-diacyl-sn-glycerol + diphosphate [RHEA:16229]
